Organism: Caballeronia arvi. Proteins placed by automatic annotation (unreviewed entries).

Sub-pathway: glutathione from L-cysteine and L-glutamate
Step 1 of 2: glutamate--cysteine ligase (EC 6.3.2.2). Genes: gshA (AWB74_01656, A0A158HB96)
  L-cysteine + L-glutamate + ATP = gamma-L-glutamyl-L-cysteine + ADP + phosphate + H(+) [RHEA:13285]
Step 2 of 2: glutathione synthase (EC 6.3.2.3). Genes: gshB (AWB74_02692, A0A158ILT6)
  gamma-L-glutamyl-L-cysteine + glycine + ATP = glutathione + ADP + phosphate + H(+) [RHEA:13557]

Pathway: glutathione biosynthesis (sulfur metabolism) in Caballeronia arvi.
